Pathway: Lipoic acid metabolism - Defluviicoccus sp. SSA4
KEGG pathway dex00785
Organism: Defluviicoccus sp. SSA4 (Prokaryotes > Bacteria > Alphaproteobacteria > Defluviicoccus)
The steps and any description are KEGG's general ones. This genome's genes are matched to them by orthology.
Class: Metabolism > Metabolism of cofactors and vitamins

[Lipoic acid biosynthesis, plants and bacteria, octanoyl-ACP => dihydrolipoyl-E2/H (module M00881, complete in this genome)]
1) Octanoyl-[acp] => [Lipoyl-carrier protein E2]-N6-octanoyl-L-lysine. Octanoyl-[acp] + Lipoyl-carrier protein E2 <=> [Lipoyl-carrier protein E2]-N6-octanoyl-L-lysine + Acyl-carrier protein (R12427, EC 2.3.1.181). Catalysed by lipoyl(octanoyl) transferase: lipB (HWD60_13720).
2) [Lipoyl-carrier protein E2]-N6-octanoyl-L-lysine => Enzyme N6-(dihydrolipoyl)lysine. [Lipoyl-carrier protein E2]-N6-octanoyl-L-lysine + [Fe-S] cluster scaffold protein carrying a [4Fe-4S]2+ cluster + 2 S-Adenosyl-L-methionine + 2 Reduced [2Fe-2S] ferredoxin + 8 H+ <=> Enzyme N6-(dihydrolipoyl)lysine + [Fe-S] cluster scaffold protein + 2 Hydrogen sulfide + 4 Fe2+ + 2 L-Methionine + 2 5'-Deoxyadenosine + 2 Oxidized [2Fe-2S] ferredoxin (R12423, EC 2.8.1.8). Catalysed by lipoyl synthase: lipA (HWD60_10665).
3) From the substrate of step 1: Octanoyl-[acp] => [Glycine cleavage system H]-N6-octanoyl-L-lysine. Octanoyl-[acp] + Glycine cleavage system H <=> [Glycine cleavage system H]-N6-octanoyl-L-lysine + Acyl-carrier protein (R12428, EC 2.3.1.181). Catalysed by lipoyl(octanoyl) transferase: lipB.
4) [Glycine cleavage system H]-N6-octanoyl-L-lysine => Dihydrolipoylprotein. [Glycine cleavage system H]-N6-octanoyl-L-lysine + [Fe-S] cluster scaffold protein carrying a [4Fe-4S]2+ cluster + 2 S-Adenosyl-L-methionine + 2 Reduced [2Fe-2S] ferredoxin + 8 H+ <=> Dihydrolipoylprotein + [Fe-S] cluster scaffold protein + 2 Hydrogen sulfide + 4 Fe2+ + 2 L-Methionine + 2 5'-Deoxyadenosine + 2 Oxidized [2Fe-2S] ferredoxin (R12424, EC 2.8.1.8). Catalysed by lipoyl synthase: lipA.

[Pyruvate oxidation, pyruvate => acetyl-CoA (module M00307, complete in this genome)]
1) Pyruvate + Thiamin diphosphate => 2-(alpha-Hydroxyethyl)thiamine diphosphate. Pyruvate + Thiamin diphosphate <=> 2-(alpha-Hydroxyethyl)thiamine diphosphate + CO2 (R00014, EC 1.2.4.1). Catalysed by pyruvate dehydrogenase E1 component subunit alpha: pdhA (HWD60_08175).
2) 2-(alpha-Hydroxyethyl)thiamine diphosphate + Enzyme N6-(lipoyl)lysine <=> [Dihydrolipoyllysine-residue acetyltransferase] S-acetyldihydrolipoyllysine + Thiamin diphosphate (R03270, EC 1.2.4.1). Catalysed by pyruvate dehydrogenase E1 component subunit alpha: pdhA.
3) [Dihydrolipoyllysine-residue acetyltransferase] S-acetyldihydrolipoyllysine => Acetyl-CoA + Enzyme N6-(dihydrolipoyl)lysine. Reaction R02569. No gene is listed for this step.
- Alternative to steps 1-3: Pyruvate => Acetyl-CoA. Pyruvate + CoA + NAD+ <=> Acetyl-CoA + CO2 + NADH + H+ (R00209, EC 1.2.1.104). Catalysed by pyruvate dehydrogenase E1 component subunit alpha: pdhA; dihydrolipoyl dehydrogenase: HWD60_07445, lpdA (HWD60_08190). Alternatively: 2 Reduced ferredoxin + Acetyl-CoA + CO2 + 2 H+ <=> 2 Oxidized ferredoxin + Pyruvate + CoA (R01196, EC 1.2.7.1). Catalysed by pyruvate-ferredoxin/flavodoxin oxidoreductase: nifJ (HWD60_06705). Alternatively: Pyruvate + CoA + Oxidized flavodoxin <=> Acetyl-CoA + CO2 + Reduced flavodoxin (R10866, EC 1.2.8.1). Catalysed by pyruvate-ferredoxin/flavodoxin oxidoreductase: nifJ.
4) Enzyme N6-(dihydrolipoyl)lysine <=> Enzyme N6-(lipoyl)lysine. Enzyme N6-(dihydrolipoyl)lysine + NAD+ <=> Enzyme N6-(lipoyl)lysine + NADH + H+ (R07618, EC 1.8.1.4). Catalysed by dihydrolipoyl dehydrogenase: HWD60_07445, lpdA.

[Glycine cleavage system (module M00621, partly present)]
1) Glycine + Lipoylprotein <=> [Protein]-S8-aminomethyldihydrolipoyllysine + CO2 (R03425, EC 1.4.4.2). Catalysed by glycine cleavage system P protein (glycine dehydrogenase) subunit 2: gcvPB (HWD60_17075).
2) [Protein]-S8-aminomethyldihydrolipoyllysine + Tetrahydrofolate <=> Dihydrolipoylprotein + 5,10-Methylenetetrahydrofolate + Ammonia (R04125, EC 2.1.2.10). Catalysed by glycine cleavage system T protein (aminomethyltransferase): gcvT (HWD60_17060).
3) Dihydrolipoylprotein <=> Lipoylprotein. Dihydrolipoylprotein + NAD+ <=> Lipoylprotein + NADH + H+ (R03815, EC 1.8.1.4). Catalysed by dihydrolipoyl dehydrogenase: HWD60_07445, lpdA.
4) From the substrate of step 2: Glycine + Tetrahydrofolate => Ammonia + 5,10-Methylenetetrahydrofolate. Glycine + Tetrahydrofolate + NAD+ <=> 5,10-Methylenetetrahydrofolate + Ammonia + CO2 + NADH + H+ (R01221, EC 1.4.1.27). Catalysed by glycine cleavage system P protein (glycine dehydrogenase) subunit 2: gcvPB; dihydrolipoyl dehydrogenase: HWD60_07445, lpdA; glycine cleavage system T protein (aminomethyltransferase): gcvT.

[Further reactions]
- 2-Oxoglutarate + Thiamin diphosphate => 3-Carboxy-1-hydroxypropyl-ThPP. 2-Oxoglutarate + Thiamin diphosphate <=> 3-Carboxy-1-hydroxypropyl-ThPP + CO2 (R00621, EC 1.2.4.2). Catalysed by 2-oxoglutarate dehydrogenase E1 component: HWD60_13450.
- 3-Carboxy-1-hydroxypropyl-ThPP + Enzyme N6-(lipoyl)lysine <=> [Dihydrolipoyllysine-residue succinyltransferase] S-succinyldihydrolipoyllysine + Thiamin diphosphate (R03316, EC 1.2.4.2). Catalysed by 2-oxoglutarate dehydrogenase E1 component: HWD60_13450.

[Modules complete in this genome]
- Pyruvate oxidation, pyruvate => acetyl-CoA (M00307)
- Lipoic acid biosynthesis, plants and bacteria, octanoyl-ACP => dihydrolipoyl-E2/H (M00881)
